A KEGG organism pathway
Organism: Emergencia timonensis (Prokaryotes > Bacteria > Clostridia > Emergencia)
The steps and any description are KEGG's general ones. This genome's genes are matched to them by orthology.

Reactions
* Ubiquinone + NADH + H+ => Ubiquinol + NAD+. Ubiquinone + NADH + H+ + 4 H+ <=> Ubiquinol + NAD+ + 4 H+ (R11945, EC 7.1.1.2). Catalysed by NADH-quinone oxidoreductase subunit E: hymA (CE91St48_32110), CE91St48_32270; NADH-quinone oxidoreductase subunit F: CE91St48_17650, CE91St48_32260; NADH-quinone oxidoreductase subunit G: CE91St48_17710, CE91St48_32090.

Other genes on the map
* atpA_2 (CE91St48_40070): ATP synthase subunit alpha [K02111; EC 7.1.2.2, 7.2.2.1]
* atpD_2 (CE91St48_40050): ATP synthase subunit beta [K02112; EC 7.1.2.2, 7.2.2.1]
* atpG (CE91St48_40060): ATP synthase gamma chain [K02115]
* atpH (CE91St48_40080): ATP synthase subunit delta [K02113]
* CE91St48_40040: hypothetical protein [K02114]
* atpB_2 (CE91St48_40110): ATP synthase subunit a [K02108]
* CE91St48_40090: hypothetical protein [K02109]
* CE91St48_40100: hypothetical protein [K02110]
* atpA_1 (CE91St48_33630): V-type ATP synthase alpha chain [K02117; EC 7.1.2.2, 7.2.2.1]
* atpB_1 (CE91St48_33620): V-type ATP synthase beta chain [K02118]
* atpC (CE91St48_33650): ATP synthase subunit C [K02119]
* atpD_1 (CE91St48_33610): V-type ATP synthase subunit D [K02120]
* CE91St48_33660: hypothetical protein [K02121]
* atpF (CE91St48_33640): V-type ATP synthase subunit F [K02122]
* CE91St48_33690: hypothetical protein [K02107]
* atpI (CE91St48_33680): V-type ATP synthase subunit I [K02123]
* atpK (CE91St48_33670): V-type ATP synthase subunit K [K02124]
* CE91St48_34500: hypothetical protein [K01507; EC 3.6.1.1]
* CE91St48_01920: manganese-dependent inorganic pyrophosphatase [K15986; EC 3.6.1.1]
* CE91St48_38820: haloacid dehalogenase [K06019; EC 3.6.1.1]

The pathway described above: Oxidative phosphorylation - Emergencia timonensis
KEGG pathway etm00190
Class: Metabolism > Energy metabolism

Modules complete in this genome
* F-type ATPase, prokaryotes and chloroplasts (M00157)
* V/A-type ATPase, prokaryotes (M00159)
